Bacterial secretion system - Acinetobacter thermotolerans
KEGG pathway atv03070
Organism: Acinetobacter thermotolerans (Prokaryotes > Bacteria > other Gammaproteobacteria > Acinetobacter)
Derived from the reference map by orthology, which does not show that the pathway is active here.
Only part of this genome's gene assignments is listed here.
Class: Environmental Information Processing > Membrane transport

Gram-negative bacteria secrete a wide range of proteins whose functions include biogenesis of organelles, such as pilli and flagella, nutrient acquisition, virulence, and efflux of drugs and other toxins. Six distinct secretion systems have been shown to mediate protein export through the inner and outer membranes of Gram-negative bacteria. These pathways are highly conserved throughout the Gram-negative bacterial species. In Gram-positive bacteria, secreted proteins are commonly translocated across the single membrane by the Sec pathway or the two-arginine (Tat) pathway.

Genes
- gspD (ABEF79_01310): general secretion pathway protein D [K02453]
- gspF (ABEF79_01635): general secretion pathway protein F [K02455]
- gspJ (ABEF79_06335): general secretion pathway protein J [K02459]
- gspK (ABEF79_06340): general secretion pathway protein K [K02460]
- gspL (ABEF79_10000): general secretion pathway protein L [K02461]
- secA (ABEF79_12720): preprotein translocase subunit SecA [K03070; EC 7.4.2.8]
- secB (ABEF79_02380): preprotein translocase subunit SecB [K03071]
- secE (ABEF79_01360): preprotein translocase subunit SecE [K03073]
- secF (ABEF79_12910): preprotein translocase subunit SecF [K03074]
- secG (ABEF79_14405): preprotein translocase subunit SecG [K03075]
- secY (ABEF79_13555): preprotein translocase subunit SecY [K03076]
- ffh (ABEF79_12470): signal recognition particle subunit SRP54 [K03106; EC 3.6.5.4]
- ftsY (ABEF79_08200): fused signal recognition particle receptor [K03110]
- tatA (ABEF79_07230): sec-independent protein translocase protein TatA [K03116]
- tatA (ABEF79_15410): sec-independent protein translocase protein TatA [K03116]
- tatC (ABEF79_07240): sec-independent protein translocase protein TatC [K03118]
- tatC (ABEF79_15420): sec-independent protein translocase protein TatC [K03118]
- yajC (ABEF79_12900): preprotein translocase subunit YajC [K03210]
- yidC (ABEF79_16150): YidC/Oxa1 family membrane protein insertase [K03217]
- ABEF79_04585: TolC family protein [K12340]
